6 > 1 > 2 > 2
Solanum tuberosum, MapMan bin assignment (Mercator4 v7, UniTato)

Identifier: 6.1.2.2
Parent bin: 6 > 1 > 2

Genes assigned to this bin (1):
- Soltu.DM.10G027910
